A KEGG organism pathway
Organism: Microcaecilia unicolor (Eukaryotes > Animals > Amphibians > Gymnophiona)
The steps and any description are KEGG's general ones. This genome's genes are matched to them by orthology.

## Reactions
  1D-myo-Inositol 3-phosphate => myo-Inositol. 1D-myo-Inositol 3-phosphate + H2O <=> myo-Inositol + Orthophosphate (R01187, EC 3.1.3.25). Catalysed by myo-inositol-1(or 4)-monophosphatase: IMPA2 (115476118), IMPA1 (115478526).
  myo-Inositol + CDP-diacylglycerol => 1-Phosphatidyl-D-myo-inositol. CDP-diacylglycerol + myo-Inositol <=> CMP + 1-Phosphatidyl-D-myo-inositol (R01802, EC 2.7.8.11). Catalysed by CDP-diacylglycerol--inositol 3-phosphatidyltransferase: CDIPT (115473745).
  1-Phosphatidyl-D-myo-inositol => 1,2-Diacyl-sn-glycerol + Inositol 1-phosphate. 1-Phosphatidyl-D-myo-inositol + H2O <=> Inositol 1-phosphate + 1,2-Diacyl-sn-glycerol (R03332, EC 3.1.4.11). Catalysed by phosphatidylinositol phospholipase C, gamma-1: PLCG1 (115475841), 115480882; phosphatidylinositol phospholipase C, delta: PLCD1 (115466569), PLCD4 (115474153), PLCD3 (115481831); phosphatidylinositol phospholipase C, beta: 115459092, PLCB1 (115465668), PLCB4 (115465671), PLCB2 (115478003), PLCB3 (115479646); phosphatidylinositol phospholipase C, gamma-2: PLCG2 (115470901); phosphatidylinositol phospholipase C, epsilon: PLCE1 (115470115); phosphatidylinositol phospholipase C, zeta: PLCZ1 (115477747).
  Inositol 1-phosphate => myo-Inositol. Inositol 1-phosphate + H2O <=> myo-Inositol + Orthophosphate (R01185, EC 3.1.3.25). Catalysed by myo-inositol-1(or 4)-monophosphatase: IMPA2, IMPA1.
  1,2-Diacyl-sn-glycerol => Phosphatidate. ATP + 1,2-Diacyl-sn-glycerol <=> ADP + Phosphatidate (R02240, EC 2.7.1.107). Catalysed by diacylglycerol kinase (ATP): DGKQ (115462042), DGKA (115465898), DGKZ (115468827), DGKB (115469031), DGKH (115469616), DGKE (115473432), DGKK (115473994), DGKI (115478316), DGKD (115479326).
  Phosphatidate => CDP-diacylglycerol. CTP + Phosphatidate <=> Diphosphate + CDP-diacylglycerol (R01799, EC 2.7.7.41). Catalysed by phosphatidate cytidylyltransferase: CDS1 (115461057), CDS2 (115468100).
  1-Phosphatidyl-D-myo-inositol => 1-Phosphatidyl-1D-myo-inositol 4-phosphate. ATP + 1-Phosphatidyl-D-myo-inositol <=> ADP + 1-Phosphatidyl-1D-myo-inositol 4-phosphate (R03361, EC 2.7.1.67). Catalysed by phosphatidylinositol 4-kinase A: PI4KA (115480729); phosphatidylinositol 4-kinase type 2: 115459263, PI4K2B (115461448), PI4K2A (115471065); phosphatidylinositol 4-kinase B: PI4KB (115457783).
  1-Phosphatidyl-1D-myo-inositol 4-phosphate => 1-Phosphatidyl-D-myo-inositol 4,5-bisphosphate. ATP + 1-Phosphatidyl-1D-myo-inositol 4-phosphate <=> ADP + 1-Phosphatidyl-D-myo-inositol 4,5-bisphosphate (R03469, EC 2.7.1.68). Catalysed by 1-phosphatidylinositol-4-phosphate 5-kinase: 115457460, 115459546, PIP5K1B (115463386), PIP5K1C (115479791).
  1-Phosphatidyl-D-myo-inositol 4,5-bisphosphate => D-myo-Inositol 1,4,5-trisphosphate + 1,2-Diacyl-sn-glycerol. 1-Phosphatidyl-D-myo-inositol 4,5-bisphosphate + H2O <=> D-myo-Inositol 1,4,5-trisphosphate + 1,2-Diacyl-sn-glycerol (R03435, EC 3.1.4.11). Catalysed by phosphatidylinositol phospholipase C, gamma-1: PLCG1, 115480882; phosphatidylinositol phospholipase C, delta: PLCD1, PLCD4, PLCD3; phosphatidylinositol phospholipase C, beta: 115459092, PLCB1, PLCB4, PLCB2, PLCB3; phosphatidylinositol phospholipase C, gamma-2: PLCG2; phosphatidylinositol phospholipase C, epsilon: PLCE1; phosphatidylinositol phospholipase C, zeta: PLCZ1.
  D-myo-Inositol 1,4,5-trisphosphate => 1D-myo-Inositol 1,4-bisphosphate. D-myo-Inositol 1,4,5-trisphosphate + H2O <=> 1D-myo-Inositol 1,4-bisphosphate + Orthophosphate (R03394, EC 3.1.3.56). Catalysed by inositol polyphosphate 5-phosphatase INPP5A: INPP5A (115470088).
  1D-myo-Inositol 1,4-bisphosphate => myo-Inositol 4-phosphate. 1D-myo-Inositol 1,3,4-trisphosphate + H2O <=> D-myo-Inositol 3,4-bisphosphate + Orthophosphate (R03427, EC 3.1.3.57). Catalysed by inositol polyphosphate 1-phosphatase: 115465897, INPP1 (115474469).
  myo-Inositol 4-phosphate => myo-Inositol. myo-Inositol 4-phosphate + H2O <=> myo-Inositol + Orthophosphate (R01186, EC 3.1.3.25). Catalysed by myo-inositol-1(or 4)-monophosphatase: IMPA2, IMPA1.
  D-myo-Inositol 1,4,5-trisphosphate => 1D-myo-Inositol 1,3,4,5-tetrakisphosphate. ATP + D-myo-Inositol 1,4,5-trisphosphate <=> ADP + 1D-myo-Inositol 1,3,4,5-tetrakisphosphate (R03433, EC 2.7.1.127). Catalysed by 1D-myo-inositol-triphosphate 3-kinase: ITPKB (115465322), ITPKA (115477482), ITPKC (115479629).
  1D-myo-Inositol 1,3,4,5-tetrakisphosphate => 1D-myo-Inositol 1,3,4-trisphosphate. 1D-myo-Inositol 1,3,4,5-tetrakisphosphate + H2O <=> 1D-myo-Inositol 1,3,4-trisphosphate + Orthophosphate (R03430, EC 3.1.3.56). Catalysed by inositol polyphosphate 5-phosphatase INPP5A: INPP5A.
  1D-myo-Inositol 1,3,4-trisphosphate => D-myo-Inositol 3,4-bisphosphate. 1D-myo-Inositol 1,4-bisphosphate + H2O <=> myo-Inositol 4-phosphate + Orthophosphate (R03393, EC 3.1.3.57). Catalysed by inositol polyphosphate 1-phosphatase: 115465897, INPP1.
  1D-myo-Inositol 1,3,4-trisphosphate => 1D-myo-Inositol 1,3,4,6-tetrakisphosphate. ATP + 1D-myo-Inositol 1,3,4-trisphosphate <=> ADP + 1D-myo-Inositol 1,3,4,6-tetrakisphosphate (R03429, EC 2.7.1.159). Catalysed by inositol-1,3,4-trisphosphate 5/6-kinase / inositol-tetrakisphosphate 1-kinase: ITPK1 (115477710), 115480378.
  1D-myo-Inositol 1,3,4,6-tetrakisphosphate => 1D-myo-Inositol 1,3,4,5,6-pentakisphosphate. ATP + 1D-myo-Inositol 1,3,4,6-tetrakisphosphate <=> ADP + 1D-myo-Inositol 1,3,4,5,6-pentakisphosphate (R03478, EC 2.7.1.140). Catalysed by inositol-polyphosphate multikinase: IPMK (115470149).
  1D-myo-Inositol 1,3,4,5,6-pentakisphosphate => Phytic acid. Phytic acid + ADP <=> 1D-myo-Inositol 1,3,4,5,6-pentakisphosphate + ATP (R05202, EC 2.7.1.158). Catalysed by inositol-pentakisphosphate 2-kinase: IPPK (115472733).
  Phytic acid => 1-Diphosinositol pentakisphosphate. ATP + Phytic acid <=> ADP + 1-Diphosinositol pentakisphosphate (R05799, EC 2.7.4.24). Catalysed by inositol-hexakisphosphate/diphosphoinositol-pentakisphosphate 1-kinase: PPIP5K1 (115459840), PPIP5K2 (115463174).
  1-Diphosinositol pentakisphosphate => 1D-myo-Inositol 1,5-bis(diphosphate) 2,3,4,6-tetrakisphosphate. ATP + 1-Diphosinositol pentakisphosphate <=> ADP + 1D-myo-Inositol 1,5-bis(diphosphate) 2,3,4,6-tetrakisphosphate (R10548, EC 2.7.4.21). Catalysed by inositol-hexakisphosphate 5-kinase: IP6K2 (115471565), IP6K1 (115471594), IP6K3 (115482160).
  Phytic acid => 5-PP-InsP5. ATP + Phytic acid <=> ADP + 5-PP-InsP5 (R09087, EC 2.7.4.21). Catalysed by inositol-hexakisphosphate 5-kinase: IP6K2, IP6K1, IP6K3.
  5-PP-InsP5 => 1D-myo-Inositol 1,5-bis(diphosphate) 2,3,4,6-tetrakisphosphate. ATP + 5-PP-InsP5 <=> ADP + 1D-myo-Inositol 1,5-bis(diphosphate) 2,3,4,6-tetrakisphosphate (R08964, EC 2.7.4.24). Catalysed by inositol-hexakisphosphate/diphosphoinositol-pentakisphosphate 1-kinase: PPIP5K1, PPIP5K2.
  1D-myo-Inositol 1,3,4-trisphosphate => D-myo-Inositol 1,3-bisphosphate. 1D-myo-Inositol 1,3,4-trisphosphate + H2O <=> D-myo-Inositol 1,3-bisphosphate + Orthophosphate (R10950, EC 3.1.3.66). Catalysed by inositol polyphosphate-4-phosphatase: INPP4B (115462232), INPP4A (115469094).
  D-myo-Inositol 1,3-bisphosphate => Inositol 1-phosphate. D-myo-Inositol 1,3-bisphosphate + H2O <=> Inositol 1-phosphate + Orthophosphate (R03330, EC 3.1.3.64). Catalysed by myotubularin: MTM1 (115473813).
  1D-myo-Inositol 1,3,4,5-tetrakisphosphate => 1D-myo-Inositol 1,3,4,5,6-pentakisphosphate. ATP + 1D-myo-Inositol 1,3,4,5-tetrakisphosphate <=> ADP + 1D-myo-Inositol 1,3,4,5,6-pentakisphosphate (R10953, EC 2.7.1.151). Catalysed by inositol-polyphosphate multikinase: IPMK.
  D-myo-Inositol 1,4,5-trisphosphate => 1D-myo-Inositol 1,4,5,6-tetrakisphosphate. ATP + D-myo-Inositol 1,4,5-trisphosphate <=> ADP + 1D-myo-Inositol 1,4,5,6-tetrakisphosphate (R05800, EC 2.7.1.151). Catalysed by inositol-polyphosphate multikinase: IPMK.
  1D-myo-Inositol 1,4,5,6-tetrakisphosphate => 1D-myo-Inositol 1,3,4,5,6-pentakisphosphate. ATP + 1D-myo-Inositol 1,4,5,6-tetrakisphosphate <=> ADP + 1D-myo-Inositol 1,3,4,5,6-pentakisphosphate (R05801, EC 2.7.1.151). Catalysed by inositol-polyphosphate multikinase: IPMK.
  1-Phosphatidyl-D-myo-inositol 4,5-bisphosphate => 1-Phosphatidyl-1D-myo-inositol 4-phosphate. 1-Phosphatidyl-D-myo-inositol 4,5-bisphosphate + H2O <=> 1-Phosphatidyl-1D-myo-inositol 4-phosphate + Orthophosphate (R04404, EC 3.1.3.36). Catalysed by inositol polyphosphate 5-phosphatase INPP5B/F: OCRL (115473688), INPP5B (115479867); inositol polyphosphate 5-phosphatase INPP5E: INPP5E (115473026); synaptojanin: SYNJ2 (115466855), SYNJ1 (115469470).
  1-Phosphatidyl-1D-myo-inositol 4-phosphate => 1-Phosphatidyl-1D-myo-inositol 3,4-bisphosphate. ATP + 1-Phosphatidyl-1D-myo-inositol 4-phosphate <=> ADP + 1-Phosphatidyl-1D-myo-inositol 3,4-bisphosphate (R05795, EC 2.7.1.154). Catalysed by phosphatidylinositol-4-phosphate 3-kinase: PIK3C2A (115468914), PIK3C2G (115478018), PIK3C2B (115481699); phosphoinositide-3-kinase regulatory subunit alpha/beta/delta: PIK3R1 (115463034), PIK3R3 (115471738), PIK3R2 (115480521).
  1-Phosphatidyl-1D-myo-inositol 3,4-bisphosphate => 1-Phosphatidyl-1D-myo-inositol 3-phosphate. D-myo-Inositol 3,4-bisphosphate + H2O <=> 1D-myo-Inositol 3-phosphate + Orthophosphate (R04372, EC 3.1.3.66). Catalysed by inositol polyphosphate-4-phosphatase: INPP4B, INPP4A.
  1-Phosphatidyl-1D-myo-inositol 3-phosphate => 1-Phosphatidyl-D-myo-inositol. 1-Phosphatidyl-1D-myo-inositol 3-phosphate + H2O <=> 1-Phosphatidyl-D-myo-inositol + Orthophosphate (R03363, EC 3.1.3.64, 3.1.3.67). Catalysed by myotubularin: MTM1; phosphatidylinositol-3,4,5-trisphosphate 3-phosphatase and dual-specificity protein phosphatase PTEN: PTEN (115470135).
  1-Phosphatidyl-D-myo-inositol => 1-Phosphatidyl-1D-myo-inositol 3-phosphate. ATP + 1-Phosphatidyl-D-myo-inositol <=> ADP + 1-Phosphatidyl-1D-myo-inositol 3-phosphate (R03362, EC 2.7.1.137, 2.7.1.154). Catalysed by phosphatidylinositol 3-kinase: PIK3C3 (115462842); phosphatidylinositol-4-phosphate 3-kinase: PIK3C2A, PIK3C2G, PIK3C2B; phosphoinositide-3-kinase regulatory subunit alpha/beta/delta: PIK3R1, PIK3R3, PIK3R2.
  1-Phosphatidyl-1D-myo-inositol 3-phosphate => 1-Phosphatidyl-1D-myo-inositol 3,5-bisphosphate. ATP + 1-Phosphatidyl-1D-myo-inositol 3-phosphate <=> ADP + 1-Phosphatidyl-1D-myo-inositol 3,5-bisphosphate (R05802, EC 2.7.1.150). Catalysed by 1-phosphatidylinositol-3-phosphate 5-kinase: PIKFYVE (115474982).
  1-Phosphatidyl-1D-myo-inositol 3,5-bisphosphate => 1-Phosphatidyl-1D-myo-inositol 5-phosphate. 1-Phosphatidyl-1D-myo-inositol 3,5-bisphosphate + H2O <=> 1-Phosphatidyl-1D-myo-inositol 5-phosphate + Orthophosphate (R10928, EC 3.1.3.95). Catalysed by myotubularin: MTM1; myotubularin-related protein 1/2: 115459614, MTMR2 (115467861), MTMR1 (115473812); myotubularin-related protein 3/4: MTMR3 (115479570), MTMR4 (115482351); myotubularin-related protein 6/7/8: MTMR7 (115462650), MTMR6 (115468536), MTMR8 (115474648); myotubularin-related protein 14: MTMR14 (115471874).
  1-Phosphatidyl-1D-myo-inositol 5-phosphate => 1-Phosphatidyl-D-myo-inositol 4,5-bisphosphate. ATP + 1-Phosphatidyl-1D-myo-inositol 5-phosphate <=> ADP + 1-Phosphatidyl-D-myo-inositol 4,5-bisphosphate (R05803, EC 2.7.1.149). Catalysed by 1-phosphatidylinositol-5-phosphate 4-kinase: PIP4K2C (115465838), PIP4K2A (115467848), PIP4K2B (115481908).
  1-Phosphatidyl-D-myo-inositol 4,5-bisphosphate => Phosphatidylinositol-3,4,5-trisphosphate. ATP + 1-Phosphatidyl-D-myo-inositol 4,5-bisphosphate <=> ADP + Phosphatidylinositol-3,4,5-trisphosphate (R04545, EC 2.7.1.153). Catalysed by phosphatidylinositol-4,5-bisphosphate 3-kinase catalytic subunit alpha/beta/delta: 115458021, PIK3CA (115478448), PIK3CB (115479338), PIK3CD (115482588); phosphoinositide-3-kinase regulatory subunit alpha/beta/delta: PIK3R1, PIK3R3, PIK3R2.
  Phosphatidylinositol-3,4,5-trisphosphate => 1-Phosphatidyl-D-myo-inositol 4,5-bisphosphate. Phosphatidylinositol-3,4,5-trisphosphate + H2O <=> 1-Phosphatidyl-D-myo-inositol 4,5-bisphosphate + Orthophosphate (R04513, EC 3.1.3.67). Catalysed by phosphatidylinositol-3,4,5-trisphosphate 3-phosphatase and dual-specificity protein phosphatase PTEN: PTEN.
  1-Phosphatidyl-D-myo-inositol 4,5-bisphosphate => 1-Phosphatidyl-1D-myo-inositol 5-phosphate. 1-Phosphatidyl-D-myo-inositol 4,5-bisphosphate + H2O <=> 1-Phosphatidyl-1D-myo-inositol 5-phosphate + Orthophosphate (R08981, EC 3.1.3.78). Catalysed by phosphatidylinositol-4,5-bisphosphate 4-phosphatase: PIP4P1 (115457762), PIP4P2 (115478800).
  Phosphatidylinositol-3,4,5-trisphosphate => 1-Phosphatidyl-1D-myo-inositol 3,4-bisphosphate. Phosphatidylinositol-3,4,5-trisphosphate + H2O <=> 1-Phosphatidyl-1D-myo-inositol 3,4-bisphosphate + Orthophosphate (R09827, EC 3.1.3.36, 3.1.3.86). Catalysed by inositol polyphosphate 5-phosphatase INPP5B/F: OCRL, INPP5B; phosphatidylinositol-3,4,5-trisphosphate 5-phosphatase 1: INPP5D (115478657); phosphatidylinositol-3,4,5-trisphosphate 5-phosphatase 2: INPPL1 (115468337), 115474352; inositol polyphosphate 5-phosphatase INPP5E: INPP5E; synaptojanin: SYNJ2, SYNJ1.
  1-Phosphatidyl-1D-myo-inositol 3,4-bisphosphate => 1-Phosphatidyl-1D-myo-inositol 4-phosphate. 1-Phosphatidyl-1D-myo-inositol 3,4-bisphosphate + H2O <=> 1-Phosphatidyl-1D-myo-inositol 4-phosphate + Orthophosphate (R06875, EC 3.1.3.64). Catalysed by myotubularin: MTM1.
  1-Phosphatidyl-1D-myo-inositol 4-phosphate => 1,2-Diacyl-sn-glycerol + 1D-myo-Inositol 1,4-bisphosphate. 1-Phosphatidyl-1D-myo-inositol 4-phosphate + H2O <=> 1D-myo-Inositol 1,4-bisphosphate + 1,2-Diacyl-sn-glycerol (R10952, EC 3.1.4.11). Catalysed by phosphatidylinositol phospholipase C, gamma-1: PLCG1, 115480882; phosphatidylinositol phospholipase C, delta: PLCD1, PLCD4, PLCD3; phosphatidylinositol phospholipase C, beta: 115459092, PLCB1, PLCB4, PLCB2, PLCB3; phosphatidylinositol phospholipase C, gamma-2: PLCG2; phosphatidylinositol phospholipase C, epsilon: PLCE1; phosphatidylinositol phospholipase C, zeta: PLCZ1.
  1-Phosphatidyl-1D-myo-inositol 4-phosphate => 1-Phosphatidyl-D-myo-inositol. 1-Phosphatidyl-1D-myo-inositol 4-phosphate + H2O <=> 1-Phosphatidyl-D-myo-inositol + Orthophosphate (R11680, EC 3.1.3.-). Catalysed by phosphatidylinositol 4-phosphatase: SACM1L (115470782); phosphatidylinositol 4-phosphatase: INPP5F (115469870).
  1-Phosphatidyl-D-myo-inositol => 1-Phosphatidyl-1D-myo-inositol 5-phosphate. ATP + 1-Phosphatidyl-D-myo-inositol <=> ADP + 1-Phosphatidyl-1D-myo-inositol 5-phosphate (R10951, EC 2.7.1.150). Catalysed by 1-phosphatidylinositol-3-phosphate 5-kinase: PIKFYVE.

## Other genes on the map
  CALML4 (115460699): calmodulin [K02183]
  CALM2 (115465383): calmodulin [K02183]
  CALM1 (115477241): calmodulin [K02183]
  CALM3 (115480900): calmodulin [K02183]
  115481232: calmodulin [K02183]
  PRKCA (115473473): protein kinase C alpha type isoform X1 [K02677; EC 2.7.11.13]
  ITPR1 (115472325): inositol 1,4,5-triphosphate receptor type 1 [K04958]
  115477466: inositol 1,4,5-triphosphate receptor type 2 [K04959]
  ITPR3 (115481356): inositol 1,4,5-triphosphate receptor type 3 [K04960]
  BPNT2 (115477635): inositol monophosphatase 3 [K15759; EC 3.1.3.7]
  PRKCB (115475655): protein kinase C beta type isoform X1 [K19662; EC 2.7.11.13]
  PRKCG (115466532): protein kinase C gamma type [K19663; EC 2.7.11.13]

This pathway is Phosphatidylinositol signaling system - Microcaecilia unicolor.
KEGG pathway muo04070
Class: Environmental Information Processing > Signal transduction
